Siroheme biosynthesis in Fusarium proliferatum ET1

Class: Porphyrin-containing compound metabolism. Proteins placed by automatic annotation (unreviewed entries).

Sub-pathway: sirohydrochlorin from precorrin-2
Step 1 of 1: precorrin-2 dehydrogenase (EC 1.3.1.76). Genes: FPRO_13162 (A0A1L7W4F1)
  precorrin-2 + NAD(+) = sirohydrochlorin + NADH + 2 H(+) [RHEA:15613]
